A KEGG organism pathway
Organism: Pseudomonas tussilaginis (Prokaryotes > Bacteria > other Gammaproteobacteria > Pseudomonas)
Projected from a reference pathway through KEGG orthologs, so not all of it need apply to this organism.
Only part of this genome's gene assignments is listed here.

[Reactions]
  Daidzin => Daidzein. Daidzin + H2O <=> Daidzein + beta-D-Glucose (R13051, EC 3.2.1.21). Catalysed by beta-glucosidase: bglX (QC631_004555).
  Genistin => Genistein. Genistin + H2O <=> Genistein + beta-D-Glucose (R13052, EC 3.2.1.21). Catalysed by beta-glucosidase: bglX.
  Isoquercitrin => Quercetin. Isoquercitrin + H2O <=> Quercetin + beta-D-Glucose (R13065, EC 3.2.1.21). Catalysed by beta-glucosidase: bglX.
  Naringenin 7-O-beta-D-glucoside => Naringenin. Naringenin 7-O-beta-D-glucoside + H2O <=> Naringenin + beta-D-Glucose (R13081, EC 3.2.1.21). Catalysed by beta-glucosidase: bglX.

The pathway described above: Degradation of flavonoids - Pseudomonas tussilaginis
KEGG pathway ptus00946
Class: Metabolism > Biosynthesis of other secondary metabolites
